Quinolate metabolism in Lynx pardinus

Class: Secondary metabolite metabolism. Proteins placed by automatic annotation (unreviewed entries).

Member: aminocarboxymuconate-semialdehyde decarboxylase (EC 4.1.1.45). Genes: LYPA_23C017271 (A0A485P2M9)
  (2Z,4Z)-2-amino-3-carboxymuconate 6-semialdehyde + H(+) = 2-aminomuconate 6-semialdehyde + CO2 [RHEA:16557]
